Carbohydrate metabolism > starch metabolism > degradation
Oryza alta, MapMan bin assignment (PLAZA 5.0)

Identifier: 3.2.3
Parent bin: Carbohydrate metabolism > starch metabolism
Child terms with annotated genes: Carbohydrate metabolism > starch metabolism > degradation > phosphorylation (10); Carbohydrate metabolism > starch metabolism > degradation > dephosphorylation (7); Carbohydrate metabolism > starch metabolism > degradation > hydrolysis and phosphorolysis (36); Carbohydrate metabolism > starch metabolism > degradation > sugar translocation (3); Carbohydrate metabolism > starch metabolism > degradation > maltose metabolism (5)

Carbohydrate metabolism > starch metabolism > degradation > phosphorylation (10):
GWHGAZTO000350 GWHGAZTO038608 GWHGAZTO014485 GWHGAZTO087311 GWHGAZTO087312 GWHGAZTO038613 GWHGAZTO021986 GWHGAZTO087151 GWHGAZTO066349 GWHGAZTO038396

Carbohydrate metabolism > starch metabolism > degradation > dephosphorylation (7):
- GWHGAZTO021697
- GWHGAZTO013375
- GWHGAZTO048315
- GWHGAZTO010145
- GWHGAZTO065362
- GWHGAZTO000041
- GWHGAZTO094903

Carbohydrate metabolism > starch metabolism > degradation > hydrolysis and phosphorolysis (36):
- GWHGAZTO072569
- GWHGAZTO079054
- GWHGAZTO098167
- GWHGAZTO000440
- GWHGAZTO057084
- GWHGAZTO020957
- GWHGAZTO051869
- GWHGAZTO009862
- GWHGAZTO095572
- GWHGAZTO077839
- GWHGAZTO089239
- GWHGAZTO051761
- GWHGAZTO061260
- GWHGAZTO027967
- GWHGAZTO091898
- GWHGAZTO095569
- GWHGAZTO022064
- GWHGAZTO091892
- GWHGAZTO048959
- GWHGAZTO048956
- GWHGAZTO092653
- GWHGAZTO073383
- GWHGAZTO051758
- GWHGAZTO051763
- GWHGAZTO008912
- GWHGAZTO076663
- GWHGAZTO098166
- GWHGAZTO028118
- GWHGAZTO098285
- GWHGAZTO072572
- GWHGAZTO004714
- GWHGAZTO026773
- GWHGAZTO020958
- GWHGAZTO098164
- GWHGAZTO029368
- GWHGAZTO062123

Carbohydrate metabolism > starch metabolism > degradation > sugar translocation (3):
GWHGAZTO031276 GWHGAZTO041340 GWHGAZTO080975

Carbohydrate metabolism > starch metabolism > degradation > maltose metabolism (5):
- GWHGAZTO006000
- GWHGAZTO013359
- GWHGAZTO045456
- GWHGAZTO058307
- GWHGAZTO092936
